Na+-translocating NADH dehydrogenase in Anabaena cylindrica PCC 7122

Genome GCF_000317695.1 (Cyanobacteriota); 1 of 7 orthologous groups present.

- NqrB, Na+-transporting NADH:ubiquinone oxidoreductase, subunit NqrB (COG1805; EC 7.2.1.1): ANACY_RS24590 (WP_015216942.1, 283 aa)
Not found in this genome: NqrA (COG1726), NqrC (COG2869), NqrD (COG1347), NqrE (COG2209), NqrF (COG2871), NqrM (COG2991)
